Secondary metabolism > terpenoids > carotenoid biosynthesis > apocarotenoids
Actinidia chinensis, MapMan bin assignment (PLAZA 5.0)

Identifier: 9.1.6.3
Parent bin: Secondary metabolism > terpenoids > carotenoid biosynthesis
Child terms with annotated genes: Secondary metabolism > terpenoids > carotenoid biosynthesis > apocarotenoids > class-CCD4 carotenoid cleavage dioxygenase (2); Secondary metabolism > terpenoids > carotenoid biosynthesis > apocarotenoids > zaxinone synthase (ZAS) (2)

Secondary metabolism > terpenoids > carotenoid biosynthesis > apocarotenoids > class-CCD4 carotenoid cleavage dioxygenase (2):
Actinidia14734 Actinidia18167

Secondary metabolism > terpenoids > carotenoid biosynthesis > apocarotenoids > zaxinone synthase (ZAS) (2):
- Actinidia30273
- Actinidia30272
